# Benzoate degradation - Staphylococcus auricularis
KEGG pathway saul00362
Organism: Staphylococcus auricularis (Prokaryotes > Bacteria > Bacilli > Staphylococcus)
Genes are placed on KEGG's reference pathway by orthology. The organism may not use every step.
Class: Metabolism > Xenobiotics biodegradation and metabolism

## Reactions
  2-Hydroxymuconate <=> gamma-Oxalocrotonate (R03966, EC 5.3.2.6). Catalysed by 4-oxalocrotonate tautomerase: I6G39_06625.
  (S)-3-Hydroxybutanoyl-CoA => Acetoacetyl-CoA. (S)-3-Hydroxybutanoyl-CoA + NADP+ <=> Acetoacetyl-CoA + NADPH + H+ (R01976, EC 1.1.1.157). Catalysed by 3-hydroxybutyryl-CoA dehydrogenase: I6G39_00315, I6G39_10415.
  Acetoacetyl-CoA => Acetyl-CoA. 2 Acetyl-CoA <=> CoA + Acetoacetyl-CoA (R00238, EC 2.3.1.9). Catalysed by acetyl-CoA C-acetyltransferase: I6G39_01940, I6G39_09940.
